Pentose and glucuronate interconversion in Roseinatronobacter monicus

Class: Carbohydrate metabolism. Proteins placed by automatic annotation (unreviewed entries).

Member: glucuronate isomerase (EC 5.3.1.12). Genes: uxaC (BD293_3034, A0A543KGZ4)
  D-glucuronate = D-fructuronate [RHEA:13049]
  aldehydo-D-galacturonate = keto-D-tagaturonate [RHEA:27702]
